One subsystem of 2710587.3 (emmamglass/ProbioticsAndWomensHealth), a genome-scale metabolic model of Pseudomonas iridis: 4 reactions and 4 genes.
The model file names no subsystems; reactions are grouped by the subsystem or pathway that their identifiers have in BiGG, VMH, KEGG or MetaCyc, so a group may be only a fragment of its pathway.
Gene identifiers with a prefix, such as pke:DLD99_11810, appear to be sequence matches in KEGG and can belong to other species.

reaction | equation | compartment | EC | gene rule | PMID
rxn07804 | Trinitrotoluene + 2 NADPH + 2 H+ ⇌ 4-Hydroxylamino-2,6-dinitrotoluene + H2O + 2 NADP | cytosol | 1.-.-.- | pke:DLD99_11810 or har:HEAR1430 or bmd:BMD_3139 | -
rxn07807 | 2 NADH + 2 H+ + Trinitrotoluene ⇌ H2O + 2 NAD + 4-Hydroxylamino-2,6-dinitrotoluene | cytosol | 1.-.-.- | pke:DLD99_11810 or har:HEAR1430 or bmd:BMD_3139 | -
rxn07832 | 2 NADH + 2 H+ + Trinitrotoluene ⇌ 2-Hydroxylamino-4,6-dinitrotoluene + H2O + 2 NAD | cytosol | 1.-.-.- | pke:DLD99_11810 or har:HEAR1430 or bmd:BMD_3139 | -
acetyl-CoA:2,4-diamino-6-nitrotoluene N-acetyltransferase | 2,4-Diamino-6-nitrotoluene + Acetyl-CoA → 4-Acetamido-2-amino-6-nitrotoluene + CoA | cytosol | 2.3.1.5 | adi:B5T_00427 | -

Genes: pke:DLD99_11810, har:HEAR1430, bmd:BMD_3139, adi:B5T_00427

Subsystem: Nitrotoluene degradation